PpGpp biosynthesis in Streptacidiphilus jiangxiensis

Class: Purine metabolism. Proteins placed by automatic annotation (unreviewed entries).

Sub-pathway: ppGpp from GTP
Step 1 of 2: GTP diphosphokinase (EC 2.7.6.5). Genes: SAMN05414137_13546 (A0A1H7ZIH8)
  GTP + ATP = guanosine 3'-diphosphate 5'-triphosphate + AMP [RHEA:22088]
